Organism: Zea mays
Source: MapMan bin assignment (MapMan store resource 537)

Genes assigned to this bin (3):
- LOC100381870 (Putative SAP DNA-binding domain family protein)
- LOC100502129 (SAP domain-containing protein)
- LOC103635858 (formin-like protein 5)

MapMan bin: RNA processing > RNA homeostasis > Exon Junction complex (EJC) > peripheral components > component ACINUS
Identifier: 16.4.5.2.4
Parent bin: RNA processing > RNA homeostasis > Exon Junction complex (EJC) > peripheral components
